Protein translocation > chloroplast > inner envelope TIC translocation system > AAA-ATPase motor complex > regulatory component YCF2
Olea europaea, MapMan bin assignment (PLAZA 5.0)

Identifier: 23.1.3.4.2
Parent bin: Protein translocation > chloroplast > inner envelope TIC translocation system > AAA-ATPase motor complex

Genes assigned to this bin (9):
Oeu011265.1, Oeu012817.1, Oeu012818.1, Oeu051858.1, Oeu054716.1, Oeu058356.1, Oeu058757.1, Oeu061855.1, Oeu062873.1
